Organism: Burhinus bistriatus. Proteins placed by automatic annotation (unreviewed entries).

Sub-pathway: dimethylallyl diphosphate from isopentenyl diphosphate
Step 1 of 1: isopentenyl-diphosphate Delta-isomerase (EC 5.3.3.2). Genes: Idi1 (BURBIS_R01134, A0A7K4SMZ4)
  isopentenyl diphosphate = dimethylallyl diphosphate [RHEA:23284]

Pathway: dimethylallyl diphosphate biosynthesis (isoprenoid biosynthesis) in Burhinus bistriatus.
